Organism: Nocardia colli. Proteins placed by automatic annotation (unreviewed entries).

Sub-pathway: IMP from 5-formamido-1-(5-phospho-D-ribosyl)imidazole-4-carboxamide
Step 1 of 1: IMP cyclohydrolase (EC 3.5.4.10); phosphoribosylaminoimidazolecarboxamide formyltransferase (EC 2.1.2.3). Genes: purH (F3087_12130, A0A5N0EEJ4)
  IMP + H2O = 5-formamido-1-(5-phospho-D-ribosyl)imidazole-4-carboxamide [RHEA:18445]
  (6R)-10-formyltetrahydrofolate + 5-amino-1-(5-phospho-beta-D-ribosyl)imidazole-4-carboxamide = 5-formamido-1-(5-phospho-D-ribosyl)imidazole-4-carboxamide + (6S)-5,6,7,8-tetrahydrofolate [RHEA:22192]

Sub-pathway: N(1)-(5-phospho-D-ribosyl)glycinamide from 5-phospho-alpha-D-ribose 1-diphosphate
Step 1 of 2: amidophosphoribosyltransferase (EC 2.4.2.14). Genes: purF (F3087_21770, A0A5N0EE87)
  5-phospho-beta-D-ribosylamine + L-glutamate + diphosphate = 5-phospho-alpha-D-ribose 1-diphosphate + L-glutamine + H2O [RHEA:14905]
Step 2 of 2: phosphoribosylamine--glycine ligase (EC 6.3.4.13). Genes: purD (F3087_21590, A0A5N0EFD0)
  5-phospho-beta-D-ribosylamine + glycine + ATP = N(1)-(5-phospho-beta-D-ribosyl)glycinamide + ADP + phosphate + H(+) [RHEA:17453]

Sub-pathway: N(2)-formyl-N(1)-(5-phospho-D-ribosyl)glycinamide from N(1)-(5-phospho-D-ribosyl)glycinamide (10-formyl THF route)
Step 1 of 1: phosphoribosylglycinamide formyltransferase 1 (EC 2.1.2.2). Genes: purN (F3087_12125, A0A5N0EEJ0)
  N(1)-(5-phospho-beta-D-ribosyl)glycinamide + (6R)-10-formyltetrahydrofolate = N(2)-formyl-N(1)-(5-phospho-beta-D-ribosyl)glycinamide + (6S)-5,6,7,8-tetrahydrofolate + H(+) [RHEA:15053]

Sub-pathway: 5-amino-1-(5-phospho-D-ribosyl)imidazole from N(2)-formyl-N(1)-(5-phospho-D-ribosyl)glycinamide
Step 1 of 2: phosphoribosylformylglycinamidine synthase (EC 6.3.5.3). Genes: purS (F3087_21680, A0A5N0ED28), purL (F3087_21720, A0A5N0EHK9)
  N(2)-formyl-N(1)-(5-phospho-beta-D-ribosyl)glycinamide + L-glutamine + ATP + H2O = 2-formamido-N(1)-(5-O-phospho-beta-D-ribosyl)acetamidine + L-glutamate + ADP + phosphate + H(+) [RHEA:17129]
Step 1 of 2: phosphoribosylformylglycinamidine synthase (EC 6.3.5.3); glutaminase (EC 3.5.1.2). Genes: purQ (F3087_21685, A0A5N0EF12)
  N(2)-formyl-N(1)-(5-phospho-beta-D-ribosyl)glycinamide + L-glutamine + ATP + H2O = 2-formamido-N(1)-(5-O-phospho-beta-D-ribosyl)acetamidine + L-glutamate + ADP + phosphate + H(+) [RHEA:17129]
  L-glutamine + H2O = L-glutamate + NH4(+) [RHEA:15889]
Step 2 of 2: phosphoribosylformylglycinamidine cyclo-ligase (EC 6.3.3.1). Genes: purM (F3087_21795, A0A5N0ED48)
  2-formamido-N(1)-(5-O-phospho-beta-D-ribosyl)acetamidine + ATP = 5-amino-1-(5-phospho-beta-D-ribosyl)imidazole + ADP + phosphate + H(+) [RHEA:23032]

Sub-pathway: 5-amino-1-(5-phospho-D-ribosyl)imidazole-4-carboxylate from 5-amino-1-(5-phospho-D-ribosyl)imidazole (N5-CAIR route)
Step 1 of 2: 5-(carboxyamino)imidazole ribonucleotide synthase (EC 6.3.4.18). Genes: purK (F3087_43285, A0A5N0DV03)
  5-amino-1-(5-phospho-beta-D-ribosyl)imidazole + hydrogencarbonate + ATP = 5-carboxyamino-1-(5-phospho-D-ribosyl)imidazole + ADP + phosphate + 2 H(+) [RHEA:19317]
Step 2 of 2: 5-(carboxyamino)imidazole ribonucleotide mutase (EC 5.4.99.18). Genes: purE (F3087_43280, A0A5N0DV58)
  5-carboxyamino-1-(5-phospho-D-ribosyl)imidazole + H(+) = 5-amino-1-(5-phospho-D-ribosyl)imidazole-4-carboxylate [RHEA:13193]

Sub-pathway: 5-amino-1-(5-phospho-D-ribosyl)imidazole-4-carboxamide from 5-amino-1-(5-phospho-D-ribosyl)imidazole-4-carboxylate
Step 1 of 2: phosphoribosylaminoimidazolesuccinocarboxamide synthase (EC 6.3.2.6). Genes: purC (F3087_18135, A0A5N0EF82)
  5-amino-1-(5-phospho-D-ribosyl)imidazole-4-carboxylate + L-aspartate + ATP = (2S)-2-[5-amino-1-(5-phospho-beta-D-ribosyl)imidazole-4-carboxamido]succinate + ADP + phosphate + 2 H(+) [RHEA:22628]
Step 2 of 2: adenylosuccinate lyase (EC 4.3.2.2). Genes: F3087_21610 (A0A5N0EE59)
  (2S)-2-[5-amino-1-(5-phospho-beta-D-ribosyl)imidazole-4-carboxamido]succinate = 5-amino-1-(5-phospho-beta-D-ribosyl)imidazole-4-carboxamide + fumarate [RHEA:23920]
  N(6)-(1,2-dicarboxyethyl)-AMP = fumarate + AMP [RHEA:16853]

Sub-pathway: formate from 10-formyl-5,6,7,8-tetrahydrofolate
Step 1 of 1: formyltetrahydrofolate deformylase (EC 3.5.1.10). Genes: purU (F3087_01055, A0A5N0ELQ3)
  (6R)-10-formyltetrahydrofolate + H2O = (6S)-5,6,7,8-tetrahydrofolate + formate + H(+) [RHEA:19833]

Pathway: IMP biosynthesis via de novo pathway (purine metabolism) in Nocardia colli.
